MapMan bin: Nucleotide metabolism > pyrimidines > phosphotransfers > plastidial UMP kinase (PUMPKIN)
Species: Saccharum spontaneum
Database: MapMan bin assignment (PLAZA 5.0)
Identifier: 6.2.3.2
Parent bin: Nucleotide metabolism > pyrimidines > phosphotransfers

Genes assigned to this bin (3):
- Sspon.03G0038260-1C
- Sspon.03G0038260-1P
- Sspon.03G0038260-2D
